Nitrate reduction (assimilation) in Duganella callida

Class: Nitrogen metabolism. Proteins placed by automatic annotation (unreviewed entries).

Other members. Genes: nirB (E4L98_14300, A0A4Y9SIQ7)
